One subsystem of EMBL GEMs Clostridium kluyveri DSM 555, a genome-scale metabolic model of Clostridium kluyveri DSM 555: 14 reactions and 17 genes.
The model file names no subsystems; reactions are grouped by the subsystem or pathway that their identifiers have in BiGG, VMH, KEGG or MetaCyc, so a group may be only a fragment of its pathway.

1. Aspartate kinase, EC 2.7.2.4
   L-Aspartate + ATP ⇌ 4-Phospho-L-aspartate + ADP  (cytosol)
   Genes: WP_011989176.1 or WP_012101829.1

2. Aspartate-semialdehyde dehydrogenase, EC 1.2.1.11
   L-Aspartate 4-semialdehyde + NADP+ + Phosphate ⇌ 4-Phospho-L-aspartate + H+ + NADPH  (cytosol)
   Genes: WP_012103547.1

3. L-allo-threonine dehydrogenase, EC 1.1.1.381
   L-Allo-threonine + NADP+ ⇌ L-2-Amino-3-oxobutanoate + H+ + NADPH  (cytosol)

4. Homoserine dehydrogenase (NADPH), EC 1.1.1.3
   L-Homoserine + NADP+ ⇌ L-Aspartate 4-semialdehyde + H+ + NADPH  (cytosol)
   Genes: WP_011989421.1 or WP_012101484.1

5. Dihydrodipicolinate synthase
   L-Aspartate 4-semialdehyde + Pyruvate → 2,3-Dihydrodipicolinate + H+ + 2 H2O  (cytosol)
   Genes: WP_012103546.1

6. Dihydrodipicolinate reductase (NADPH), EC 1.3.1.26
   2,3-Dihydrodipicolinate + H+ + NADPH → NADP+ + 2,3,4,5-Tetrahydrodipicolinate  (cytosol)
   Genes: WP_012103140.1 or WP_012103545.1

7. Tetrahydrodipicolinate succinylase, EC 2.3.1.117
   H2O + Succinyl-CoA + 2,3,4,5-Tetrahydrodipicolinate → CoA + N-Succinyl-2-L-amino-6-oxoheptanedioate  (cytosol)
   Genes: WP_012102819.1 or WP_012103551.1

8. Succinyldiaminopimelate transaminase, EC 2.6.1.17
   2-Oxoglutarate + N-Succinyl-LL-2,6-diaminoheptanedioate ⇌ L-Glutamate + N-Succinyl-2-L-amino-6-oxoheptanedioate  (cytosol)
   Genes: WP_012101948.1

9. Homoserine kinase, EC 2.7.1.39
   ATP + L-Homoserine → ADP + H+ + O-Phospho-L-homoserine  (cytosol)
   Genes: WP_011989422.1

10. Threonine synthase, EC 4.2.3.1
   H2O + O-Phospho-L-homoserine → Phosphate + L-Threonine  (cytosol)
   Genes: WP_011989272.1

11. Succinyl-diaminopimelate desuccinylase, EC 3.5.1.18
   H2O + N-Succinyl-LL-2,6-diaminoheptanedioate → LL-2,6-Diaminoheptanedioate + Succinate  (cytosol)

12. Diaminopimelate epimerase, EC 5.1.1.7
   LL-2,6-Diaminoheptanedioate ⇌ Meso-2,6-Diaminoheptanedioate  (cytosol)
   Genes: WP_012101584.1

13. Diaminopimelate decarboxylase, EC 4.1.1.20
   Meso-2,6-Diaminoheptanedioate + H+ → CO2 + L-Lysine  (cytosol)
   Genes: WP_011989177.1

14. Lysine decarboxylase, EC 4.1.1.18
   H+ + L-Lysine → 1,5-Diaminopentane + CO2  (cytosol)
   Genes: WP_012103526.1 or WP_012104115.1

Subsystem: Threonine and Lysine Metabolism